CTP biosynthesis via de novo pathway in Claviceps purpurea 20.1

Class: Pyrimidine metabolism. Proteins placed by automatic annotation (unreviewed entries).

Sub-pathway: CTP from UDP
Step 2 of 2: CTP synthase (glutamine hydrolyzing) (EC 6.3.4.2). Genes: CPUR_07655 (M1WI23)
  UTP + L-glutamine + ATP + H2O = CTP + L-glutamate + ADP + phosphate + 2 H(+) [RHEA:26426]
